# Amino sugar and nucleotide sugar metabolism - Thamnophis sirtalis (common garter snake)
KEGG pathway tsr00520
Organism: Thamnophis sirtalis (common garter snake) (Eukaryotes > Animals > Reptiles > Squamata)
Genes are placed on KEGG's reference pathway by orthology. The organism may not use every step.
Class: Metabolism > Carbohydrate metabolism

[UDP-GlcNAc biosynthesis, eukaryotes, Fru-6P => UDP-GlcNAc (module M00892, complete in this genome)]
Step 1: D-Fructose 6-phosphate => D-Glucosamine 6-phosphate. L-Glutamine + D-Fructose 6-phosphate <=> L-Glutamate + D-Glucosamine 6-phosphate (R00768, EC 2.6.1.16). Catalysed by glutamine---fructose-6-phosphate transaminase (isomerizing): GFPT2 (106548110), GFPT1 (106538242).
Step 2: D-Glucosamine 6-phosphate => N-Acetyl-D-glucosamine 6-phosphate. Acetyl-CoA + D-Glucosamine 6-phosphate <=> CoA + N-Acetyl-D-glucosamine 6-phosphate (R02058, EC 2.3.1.4). Catalysed by glucosamine-phosphate N-acetyltransferase: GNPNAT1 (106552735).
Step 3: N-Acetyl-D-glucosamine 6-phosphate <=> N-Acetyl-alpha-D-glucosamine 1-phosphate (R08193, EC 5.4.2.3). Catalysed by phosphoacetylglucosamine mutase: PGM3 (106538944).
Step 4: N-Acetyl-alpha-D-glucosamine 1-phosphate => UDP-N-acetyl-alpha-D-glucosamine. UTP + N-Acetyl-alpha-D-glucosamine 1-phosphate <=> Diphosphate + UDP-N-acetyl-alpha-D-glucosamine (R00416, EC 2.7.7.23). Catalysed by UDP-N-acetylglucosamine/UDP-N-acetylgalactosamine diphosphorylase: UAP1 (106552281), UAP1L1 (106542596).

[UDP-Glc biosynthesis, Glc => UDP-Glc (module M00549, complete in this genome)]
Step 1: alpha-D-Glucose => alpha-D-Glucose 6-phosphate. ATP + alpha-D-Glucose <=> ADP + alpha-D-Glucose 6-phosphate (R01786, EC 2.7.1.1, 2.7.1.2). Catalysed by hexokinase: HK1 (106551888), 106541043, HK3 (106549297), HKDC1 (106551319), 106539501; glucokinase: GCK (106547695).
Step 2: alpha-D-Glucose 6-phosphate <=> D-Glucose 1-phosphate. D-Glucose 1-phosphate <=> alpha-D-Glucose 6-phosphate (R00959, EC 5.4.2.2). Catalysed by phosphoglucomutase: PGM1 (106546379); phosphoglucomutase / phosphopentomutase: PGM2 (106554452).
Step 3: D-Glucose 1-phosphate <=> UDP-glucose. UTP + D-Glucose 1-phosphate <=> Diphosphate + UDP-glucose (R00289, EC 2.7.7.9). Catalysed by UTP--glucose-1-phosphate uridylyltransferase: UGP2 (106541541).

[GDP-Man biosynthesis, Man => GDP-Man (module M01015, complete in this genome)]
Step 1: D-Mannose => D-Mannose 6-phosphate. ATP + D-Mannose <=> ADP + D-Mannose 6-phosphate (R01326, EC 2.7.1.1). Catalysed by hexokinase: HK1, 106541043, HK3, HKDC1, 106539501.
Step 2: D-Mannose 6-phosphate <=> D-Mannose 1-phosphate (R01818, EC 5.4.2.8). Catalysed by phosphomannomutase: PMM1 (106537811), PMM2 (106555525).
Step 3: D-Mannose 1-phosphate <=> GDP-mannose. GTP + D-Mannose 1-phosphate <=> Diphosphate + GDP-mannose (R00885, EC 2.7.7.13). Catalysed by mannose-1-phosphate guanylyltransferase: GMPPB (106541890), GMPPA (106554877).

[UDP-Gal biosynthesis, Gal => UDP-Gal (module M00554, complete in this genome)]
Step 1: alpha-D-Galactose => alpha-D-Galactose 1-phosphate. ATP + alpha-D-Galactose <=> ADP + alpha-D-Galactose 1-phosphate (R01092, EC 2.7.1.6). Catalysed by galactokinase: GALK1 (106537456).
Step 2: alpha-D-Galactose 1-phosphate <=> UDP-alpha-D-galactose. UDP-glucose + alpha-D-Galactose 1-phosphate <=> D-Glucose 1-phosphate + UDP-alpha-D-galactose (R00955, EC 2.7.7.12). Catalysed by UDPglucose--hexose-1-phosphate uridylyltransferase: GALT (106551237).

[GDP-L-Fuc biosynthesis, L-Fuc => GDP-L-Fuc (module M01001, complete in this genome)]
Step 1: L-Fucose => L-Fucose 1-phosphate. ATP + L-Fucose <=> ADP + L-Fucose 1-phosphate (R03161, EC 2.7.1.52). Catalysed by fucokinase: FCSK (106547771).
Step 2: L-Fucose 1-phosphate <=> GDP-L-fucose. GTP + L-Fucose 1-phosphate <=> Diphosphate + GDP-L-fucose (R01951, EC 2.7.7.30). Catalysed by fucose-1-phosphate guanylyltransferase: FPGT (106540235).

[UDP-Xyl/L-Ara biosynthesis, UDP-Glc => UDP-Xyl => UDP-L-Ala (module M00997, partly present)]
Step 1: UDP-glucose => UDP-glucuronate. UDP-glucose + H2O + 2 NAD+ <=> UDP-glucuronate + 2 NADH + 2 H+ (R00286, EC 1.1.1.22). Catalysed by UDPglucose 6-dehydrogenase: UGDH (106554488).
Step 2: UDP-glucuronate => UDP-D-xylose. UDP-glucuronate <=> UDP-D-xylose + CO2 (R01384, EC 4.1.1.35). Catalysed by UDP-glucuronate decarboxylase: UXS1 (106547105).
Step 3: UDP-D-xylose <=> UDP-L-arabinose. Reaction R01473. No gene is listed for this step.

[Further reactions]
- N-Acetyl-alpha-D-galactosamine 1-phosphate <=> UDP-N-acetyl-D-galactosamine. UTP + N-Acetyl-alpha-D-galactosamine 1-phosphate <=> Diphosphate + UDP-N-acetyl-D-galactosamine (R10183, EC 2.7.7.83). Catalysed by UDP-N-acetylglucosamine/UDP-N-acetylgalactosamine diphosphorylase: UAP1, UAP1L1.
- N-Acetyl-D-glucosamine => N-Acetyl-D-glucosamine 6-phosphate. ATP + N-Acetyl-D-glucosamine <=> ADP + N-Acetyl-D-glucosamine 6-phosphate (R01201, EC 2.7.1.59). Catalysed by N-acetylglucosamine kinase: NAGK (106550667).
- D-Fructose 6-phosphate <=> D-Mannose 6-phosphate. D-Mannose 6-phosphate <=> D-Fructose 6-phosphate (R00772, EC 5.3.1.8). Catalysed by mannose-6-phosphate isomerase: MPI (106549481).
- UDP-glucose <=> UDP-alpha-D-galactose (R00291, EC 5.1.3.2). Catalysed by UDP-glucose 4-epimerase: GALE (106544058).
- D-Glucosamine 6-phosphate => D-Fructose 6-phosphate. D-Glucosamine 6-phosphate + H2O <=> D-Fructose 6-phosphate + Ammonia (R00765, EC 3.5.99.6). Catalysed by glucosamine-6-phosphate deaminase: GNPDA2 (106555639), GNPDA1 (106555858).
- Chitin => N-Acetyl-D-glucosamine. Chitin + H2O <=> N-Acetyl-D-glucosamine + Chitin (R01206, EC 3.2.1.14). Catalysed by chitinase: 106540196.
- N-Acetyl-D-glucosamine <=> N-Acetyl-D-mannosamine (R01207, EC 5.1.3.8). Catalysed by N-acylglucosamine 2-epimerase: RENBP (106555409).
- N-Acetyl-D-mannosamine => N-Acetyl-D-mannosamine 6-phosphate. ATP + N-Acetyl-D-mannosamine <=> ADP + N-Acetyl-D-mannosamine 6-phosphate (R02705, EC 2.7.1.60). Catalysed by bifunctional UDP-N-acetylglucosamine 2-epimerase / N-acetylmannosamine kinase: GNE (106556779).
- N-Acetyl-D-glucosamine 6-phosphate => D-Glucosamine 6-phosphate. N-Acetyl-D-glucosamine 6-phosphate + H2O <=> D-Glucosamine 6-phosphate + Acetate (R02059, EC 3.5.1.25). Catalysed by N-acetylglucosamine-6-phosphate deacetylase: AMDHD2 (106544818).
- D-Glucosamine => D-Glucosamine 6-phosphate. ATP + D-Glucosamine <=> ADP + D-Glucosamine 6-phosphate (R01961, EC 2.7.1.1). Catalysed by hexokinase: HK1, 106541043, HK3, HKDC1, 106539501.
- Chitin => Chitobiose. Chitin + H2O <=> Chitobiose + Chitin (R02334, EC 3.2.1.14). Catalysed by chitinase: 106540196.
- Chitobiose => N-Acetyl-D-glucosamine. Chitobiose + H2O <=> 2 N-Acetyl-D-glucosamine (R00022, EC 3.2.1.52). Catalysed by hexosaminidase: HEXB (106545029), HEXA (106552810).
- alpha-D-Glucose 6-phosphate <=> beta-D-Fructose 6-phosphate (R02740, EC 5.3.1.9). Catalysed by glucose-6-phosphate isomerase: GPI (106557345).
- alpha-D-Glucose 6-phosphate <=> D-Fructose 6-phosphate (R13199, EC 5.3.1.9). Catalysed by glucose-6-phosphate isomerase: GPI.
- D-Fructose => D-Fructose 6-phosphate. ATP + D-Fructose <=> ADP + D-Fructose 6-phosphate (R00760, EC 2.7.1.1). Catalysed by hexokinase: HK1, 106541043, HK3, HKDC1, 106539501.
- N-Acetyl-D-galactosamine => N-Acetyl-alpha-D-galactosamine 1-phosphate. N-Acetyl-D-galactosamine + ATP <=> N-Acetyl-alpha-D-galactosamine 1-phosphate + ADP (R08967, EC 2.7.1.157). Catalysed by N-acetylgalactosamine kinase: GALK2 (106552931).

[Other genes on the map]
- NANS (106556782): sialic acid synthase [K05304; EC 2.5.1.56, 2.5.1.57, 2.5.1.132]
- NANP (106557403): N-acylneuraminate-9-phosphatase [K01097; EC 3.1.3.29]
- NPL (106554170): N-acetylneuraminate lyase [K01639; EC 4.1.3.3]
- CMAS (106553370): N-acylneuraminate cytidylyltransferase [K21749; EC 2.7.7.43, 2.7.7.92]
- CYB5R4 (106540106): cytochrome b5 reductase 4 [K00326; EC 1.6.2.2]
- CYB5R5 (106550191): NADH-cytochrome b5 reductase-like [K00326; EC 1.6.2.2]
- 106554455: NADH-cytochrome b5 reductase 2-like [K00326; EC 1.6.2.2]

[Compounds on the reference map, across all species]
UDP-glucose; D-Glucose; UDP-N-acetyl-alpha-D-glucosamine; UDP-alpha-D-galactose; D-Fructose 6-phosphate; D-Fructose; GDP-mannose; D-Glucose 1-phosphate; CMP-N-acetylneuraminate; N-Acetyl-D-glucosamine; D-Mannose; UDP-glucuronate; D-Xylose; UDP-D-xylose; D-Glucuronate; UDP-N-acetyl-D-galactosamine; D-Arabinose; L-Arabinose; alpha-D-Glucose; N-Acetylneuraminate; D-Mannose 6-phosphate; GDP-L-fucose; D-Glucosamine; D-Galacturonate; D-Glucosamine 6-phosphate; N-Acetyl-D-glucosamine 6-phosphate; GDP-glucose; alpha-D-Galactose 1-phosphate; Chitin; ADP-glucose; CDP-glucose; UDP-D-galacturonate; D-Mannose 1-phosphate; N-Acetyl-D-mannosamine; alpha-D-Glucose 6-phosphate; Pectin; Chitosan; UDP-L-arabinose; GDP-D-mannuronate; alpha-D-Galactose; Ferricytochrome b5; Ferrocytochrome b5; L-Fucose; UDP-N-acetylmuramate; N-Acetyl-D-galactosamine; UDP-N-acetyl-D-mannosamine; CDP-4-dehydro-6-deoxy-D-glucose; GDP-4-dehydro-6-deoxy-D-mannose; UDP-apiose; Chitobiose; CDP-abequose; UDP-L-rhamnose; GDP-L-galactose; 1,4-beta-D-Xylan; Arabinan; N-Acetylmuramate; GDP-6-deoxy-D-talose; L-Fucose 1-phosphate; GDP-6-deoxy-D-mannose; N-Glycoloyl-neuraminate; CDP-3,6-dideoxy-D-glucose; CDP-3,6-dideoxy-D-mannose; CMP-N-glycoloylneuraminate; UDP-alpha-D-galactofuranose; beta-L-Arabinose 1-phosphate; 1-Phospho-alpha-D-galacturonate; UDP-4-dehydro-6-deoxy-D-glucose; N-Acetyl-D-mannosamine 6-phosphate; CDP-4-dehydro-3,6-dideoxy-D-glucose; N-Acetyl-alpha-D-glucosamine 1-phosphate; UDP-N-acetyl-2-amino-2-deoxy-D-glucuronate; UDP-2-acetamido-4-dehydro-2,6-dideoxyglucose; UDP-2-acetamido-4-amino-2,4,6-trideoxy-alpha-D-glucose; UDP-N-acetyl-3-(1-carboxyvinyl)-D-glucosamine; D-Glucuronate 1-phosphate; D-Glucosaminide; alpha-D-Glucosamine 1-phosphate; UDP-N-acetyl-D-mannosaminouronate; N-Acetylneuraminate 9-phosphate; D-Galactosamine 6-phosphate; UDP-6-sulfoquinovose; UDP-N-acetyl-D-galactosaminuronic acid; GDP-L-gulose; UDP-L-Ara4N; UDP-L-Ara4FN; UDP-L-Ara4O; Undecaprenyl phosphate alpha-L-Ara4FN; Undecaprenyl phosphate alpha-L-Ara4N; alpha-D-Arabinopyranose 1-phosphate; N-Acetylmuramic acid 6-phosphate; GDP-D-arabinopyranose; CDP-4-dehydro-3,6-dideoxy-D-glucose epimer; CDP-ascarylose; UDP-4-keto-rhamnose; N-Acetyl-alpha-D-galactosamine 1-phosphate; UDP-L-arabinofuranose; UDP-2,3-diacetamido-2,3-dideoxy-alpha-D-glucuronate; UDP-2,3-diacetamido-2,3-dideoxy-alpha-D-mannuronate; 1,6-Anhydro-N-acetyl-beta-muramate; UDP-2-acetamido-2,6-dideoxy-beta-L-arabino-hexos-4-ulose; UDP-4-amino-4,6-dideoxy-N-acetyl-beta-L-altrosamine; UDP-2,4-bis(acetamido)-2,4,6-trideoxy-beta-L-altropyranose; 2,4-Bis(acetamido)-2,4,6-trideoxy-beta-L-altropyranose; Pseudaminic acid; CMP-pseudaminic acid; UDP-N,N'-diacetylbacillosamine; UDP-2-acetamido-3-amino-2,3-dideoxy-alpha-D-glucuronate; UDP-2-acetamido-2-deoxy-alpha-D-ribo-hex-3-uluronate; N,N'-Diacetyllegionaminate; CMP-N,N'-diacetyllegionaminate; 2,4-Diacetamido-2,4,6-trideoxy-D-mannopyranose; GDP-4-amino-4,6-dideoxy-alpha-D-mannose; GDP-4-acetamido-4,6-dideoxy-alpha-D-mannose; 3-Deoxy-D-glycero-D-galacto-non-2-ulopyranosonate; N-Acetylmuramic acid alpha-1-phosphate; 3-Deoxy-D-glycero-D-galacto-non-2-ulopyranosonate 9-phosphate; CMP-3-deoxy-D-glycero-D-galacto-non-2-ulopyranosonate; alpha-D-Galactosamine 1-phosphate; UDP-N-acetyl-alpha-D-xylosamine

[Modules complete in this genome]
- UDP-Glc biosynthesis, Glc => UDP-Glc (M00549)
- UDP-Gal biosynthesis, Gal => UDP-Gal (M00554)
- UDP-GlcNAc biosynthesis, eukaryotes, Fru-6P => UDP-GlcNAc (M00892)
- UDP-GlcNAc biosynthesis, GlcNAc => UDP-GlcNAc (M01003)
- GDP-Man biosynthesis, Man => GDP-Man (M01015)
- GDP-L-Fuc biosynthesis, L-Fuc => GDP-L-Fuc (M01001)
- GDP-Man biosynthesis, Fru-6P => GDP-Man (M01000)

[Related pathways]
- Glycolysis / Gluconeogenesis; Pentose and glucuronate interconversions; Fructose and mannose metabolism; Galactose metabolism; Ascorbate and aldarate metabolism; Starch and sucrose metabolism; N-Glycan biosynthesis; Neomycin, kanamycin and gentamicin biosynthesis
